A KEGG organism pathway
Organism: Rhizobium sullae (Prokaryotes > Bacteria > Alphaproteobacteria > Rhizobium)
The steps and any description are KEGG's general ones. This genome's genes are matched to them by orthology.

[Reaction sequence 1]
1. Pyruvate + Thiamin diphosphate => 2-(alpha-Hydroxyethyl)thiamine diphosphate. Pyruvate + Thiamin diphosphate <=> 2-(alpha-Hydroxyethyl)thiamine diphosphate + CO2 (R00014, EC 1.2.4.1). Catalysed by pyruvate dehydrogenase E1 component subunit alpha: pdhA (N2599_09065); pyruvate dehydrogenase E1 component subunit beta: N2599_09060; pyruvate dehydrogenase E1 component: N2599_18630.
2. 2-(alpha-Hydroxyethyl)thiamine diphosphate + Enzyme N6-(lipoyl)lysine <=> [Dihydrolipoyllysine-residue acetyltransferase] S-acetyldihydrolipoyllysine + Thiamin diphosphate (R03270, EC 1.2.4.1). Catalysed by pyruvate dehydrogenase E1 component subunit alpha: pdhA; pyruvate dehydrogenase E1 component subunit beta: N2599_09060; pyruvate dehydrogenase E1 component: N2599_18630.
3. [Dihydrolipoyllysine-residue acetyltransferase] S-acetyldihydrolipoyllysine <=> Acetyl-CoA + Enzyme N6-(dihydrolipoyl)lysine. Acetyl-CoA + Enzyme N6-(dihydrolipoyl)lysine <=> CoA + [Dihydrolipoyllysine-residue acetyltransferase] S-acetyldihydrolipoyllysine (R02569, EC 2.3.1.12). Catalysed by pyruvate dehydrogenase E2 component (dihydrolipoyllysine-residue acetyltransferase): N2599_09055.
  Alternative to steps 1-3: Pyruvate => Acetyl-CoA. Pyruvate + CoA + NAD+ <=> Acetyl-CoA + CO2 + NADH + H+ (R00209, EC 1.2.1.104). Catalysed by pyruvate dehydrogenase E1 component subunit alpha: pdhA; pyruvate dehydrogenase E1 component subunit beta: N2599_09060; pyruvate dehydrogenase E1 component: N2599_18630; dihydrolipoyl dehydrogenase: lpdA (N2599_09040), lpdA (N2599_16580), lpdA (N2599_25430); pyruvate dehydrogenase E2 component (dihydrolipoyllysine-residue acetyltransferase): N2599_09055.
4. Enzyme N6-(dihydrolipoyl)lysine <=> Enzyme N6-(lipoyl)lysine. Enzyme N6-(dihydrolipoyl)lysine + NAD+ <=> Enzyme N6-(lipoyl)lysine + NADH + H+ (R07618, EC 1.8.1.4). Catalysed by dihydrolipoyl dehydrogenase: lpdA.

[Reaction sequence 2]
1. (S)-Malate <=> Pyruvate + CO2. (S)-Malate + NADP+ <=> Pyruvate + CO2 + NADPH + H+ (R00216, EC 1.1.1.40). Catalysed by malate dehydrogenase (oxaloacetate-decarboxylating)(NADP+): N2599_00190, N2599_07495.
2. Pyruvate <=> Phosphoenolpyruvate. ATP + Pyruvate + Orthophosphate <=> AMP + Phosphoenolpyruvate + Diphosphate (R00206, EC 2.7.9.1). Catalysed by pyruvate, orthophosphate dikinase: ppdK (N2599_02880).

[Further reactions]
  Acetyl phosphate <=> Acetate. ATP + Acetate <=> ADP + Acetyl phosphate (R00315, EC 2.7.2.1). Catalysed by acetate kinase: N2599_09830, N2599_26045, N2599_29595.
  Oxaloacetate <=> (S)-Malate. (S)-Malate + NAD+ <=> Oxaloacetate + NADH + H+ (R00342, EC 1.1.1.37). Catalysed by malate dehydrogenase: mdh (N2599_16625).
  Phosphoenolpyruvate => Pyruvate. ATP + Pyruvate <=> ADP + Phosphoenolpyruvate (R00200, EC 2.7.1.40). Catalysed by pyruvate kinase: pyk (N2599_14655).
  Acetyl phosphate => Acetate. Acetyl phosphate + H2O <=> Acetate + Orthophosphate (R00317, EC 3.6.1.7). Catalysed by acylphosphatase: N2599_21545.
  Acetate <=> Acetyl adenylate. ATP + Acetate <=> Diphosphate + Acetyl adenylate (R00316, EC 6.2.1.1). Catalysed by acetyl-CoA synthetase: N2599_16050, acs (N2599_17985), acs (N2599_34260).
  Acetyl adenylate <=> Acetyl-CoA. Acetyl adenylate + CoA <=> AMP + Acetyl-CoA (R00236, EC 6.2.1.1). Catalysed by acetyl-CoA synthetase: N2599_16050, acs.
  Acetyl-CoA => Acetoacetyl-CoA. 2 Acetyl-CoA <=> CoA + Acetoacetyl-CoA (R00238, EC 2.3.1.9). Catalysed by acetyl-CoA C-acetyltransferase: N2599_00955, N2599_17340, N2599_25455.
  Acetyl-CoA => (S)-Malate. (S)-Malate + CoA <=> Acetyl-CoA + H2O + Glyoxylate (R00472, EC 2.3.3.9). Catalysed by malate synthase: N2599_18310.
  Pyruvate => Oxaloacetate. ATP + Pyruvate + HCO3- <=> ADP + Orthophosphate + Oxaloacetate (R00344, EC 6.4.1.1). Catalysed by pyruvate carboxylase: pyc (N2599_17415).
  Acetyl-CoA => Malonyl-CoA. ATP + Acetyl-CoA + HCO3- <=> ADP + Orthophosphate + Malonyl-CoA (R00742, EC 6.4.1.2). Catalysed by acetyl-CoA carboxylase, biotin carboxylase subunit: accC (N2599_10330), N2599_32740; acetyl-CoA carboxylase carboxyl transferase subunit alpha: N2599_16320; acetyl-CoA carboxylase carboxyl transferase subunit beta: accD (N2599_18165); acetyl-CoA carboxylase biotin carboxyl carrier protein: accB (N2599_10325), N2599_32745; acetyl-CoA/propionyl-CoA/long-chain acyl-CoA carboxylase, biotin carboxylase, biotin carboxyl carrier protein: N2599_25625.
  Acetyl-CoA <=> Acetate. Acetyl-CoA + Propanoate <=> Acetate + Propanoyl-CoA (R00928, EC 2.8.3.1). Catalysed by propionate CoA-transferase: N2599_04875, N2599_34250.
  Acetyl-CoA => alpha-Isopropylmalate. alpha-Isopropylmalate + CoA <=> Acetyl-CoA + 3-Methyl-2-oxobutanoic acid + H2O (R01213, EC 2.3.3.13). Catalysed by 2-isopropylmalate synthase: cimA (N2599_04380), leuA (N2599_11755).
  (R)-Lactate => Pyruvate. (R)-Lactate + 2 Ferricytochrome c <=> Pyruvate + 2 Ferrocytochrome c + 2 H+ (R00197, EC 1.1.2.4). Catalysed by D-lactate dehydrogenase (cytochrome): N2599_05545.
  Oxaloacetate <=> Phosphoenolpyruvate. ATP + Oxaloacetate <=> ADP + Phosphoenolpyruvate + CO2 (R00341, EC 4.1.1.49). Catalysed by phosphoenolpyruvate carboxykinase (ATP): N2599_18235.
  Phosphoenolpyruvate => Pyruvate. Nucleoside triphosphate + Pyruvate <=> NDP + Phosphoenolpyruvate (R02320, EC 2.7.1.40). Catalysed by pyruvate kinase: pyk.
  (S)-Malate <=> Fumarate. (S)-Malate <=> Fumarate + H2O (R01082, EC 4.2.1.2). Catalysed by fumarate hydratase, class I: N2599_07395, N2599_36715; fumarate hydratase, class II: fumC (N2599_07405).
  Ethanol <=> Acetaldehyde. Ethanol + NADP+ <=> Acetaldehyde + NADPH + H+ (R00746, EC 1.1.1.2). Catalysed by alcohol dehydrogenase (NADP+): N2599_06335.
  Acetaldehyde <=> Acetate. Acetaldehyde + NAD+ + H2O <=> Acetate + NADH + H+ (R00710, EC 1.2.1.3). Catalysed by aldehyde dehydrogenase (NAD+): N2599_27785.
  Acetaldehyde <=> Acetate. Acetaldehyde + NADP+ + H2O <=> Acetate + NADPH + H+ (R00711, EC 1.2.1.-). Catalysed by aldehyde dehydrogenase: N2599_26155.
  Ethanol <=> Acetaldehyde. Ethanol + NAD+ <=> Acetaldehyde + NADH + H+ (R00754, EC 1.1.1.1). Catalysed by alcohol dehydrogenase: N2599_03315; S-(hydroxymethyl)glutathione dehydrogenase / alcohol dehydrogenase: N2599_08070, N2599_31065; alcohol dehydrogenase, propanol-preferring: N2599_03315, adhP (N2599_25940), N2599_26145.
  (R)-S-Lactoylglutathione => (R)-Lactate. (R)-S-Lactoylglutathione + H2O <=> Glutathione + (R)-Lactate (R01736, EC 3.1.2.6). Catalysed by hydroxyacylglutathione hydrolase: N2599_11180, gloB (N2599_16235).
  (R)-Lactaldehyde <=> Methylglyoxal. (R)-Lactaldehyde + NAD+ <=> Methylglyoxal + NADH + H+ (R02527, EC 1.1.1.79). Catalysed by glyoxylate/hydroxypyruvate reductase: N2599_19250, N2599_27775.
  (R)-S-Lactoylglutathione <=> Methylglyoxal. (R)-S-Lactoylglutathione <=> Glutathione + Methylglyoxal (R02530, EC 4.4.1.5). Catalysed by lactoylglutathione lyase: N2599_00565, N2599_09350.

[Other genes on the map]
  N2599_12140: alpha-hydroxy-acid oxidizing protein [K29125; EC 1.1.5.15]

Name of this pathway: Pyruvate metabolism - Rhizobium sullae
KEGG pathway rsul00620
Class: Metabolism > Carbohydrate metabolism

[Modules complete in this genome]
  Pyruvate oxidation, pyruvate => acetyl-CoA (M00307)
  CAM (Crassulacean acid metabolism), light (M00169)
